Organism: Homo sapiens
Source: HumanCyc 17.1
This pathway was predicted computationally in this organism.

Steps:
1. H2O + NADH => (R)-NADHX
   enzyme: NADH hydratase, encoded by GAPDH; evidence: curator inference. Note: Studies in the 1950’s have shown that glyceraldehyde 3-phosphate dehydrogenase slowly catalyzes the formation of a hydrated form of NADH, called NADHX, from NADH [PMID 13174589]. The equilibrium of this hydration reaction is in favor (100/1) of the hydrated form [PMID 3061454], making the reaction virtually irreversible [PMID 21994945]. Glyceraldehyde-3-phosphate dehydrogenase (GAPDH) is a key enzyme in glycolysis that catalyzes the first step of the pathway by converting D-glyceraldehyde 3-phosphate (G3P) into 3-phospho-D-glyceroyl phosphate [PMID 3170585]. It also catalyzes the reverse reaction in gluconeogenesis. Full length cDNAs encoding the enzyme have been isolated and sequenced several times [PMID 6096821, 2987855]. The gene has also been cloned and analyzed, and shown to consist of 9 exons and 8 introns. Transfection of rodent cells with the intact human gene resulted in the expression of a correctly initiated mRNA and an enzymatically active human GAPDH polypeptide [PMID 3170585]. The protein is known to possess diverse activities in mammalian cells, which are strictly regulated according to subcellular localization and oligomeric structure. In addition to its classical glycolytic function as a cytoplasmic tetramer, the enzyme can be translocated to the nucleus, where it involved in neuronal apoptosis, tRNA export, DNA replication and DNA repair ([PMID 10407139] and references therein, [PMID 12428732]). Several highly homologous genes are present in human DNA, most of which are considered to be pseudogenes [PMID 6095107, 6096136, 2793178]. GAPDH has multiple isoforms including testis-specific glyceraldehyde-3-phosphate dehydrogenase monomer [PMID 20164570].
2. (R)-NADHX => (S)-NADHX (EC 5.1.99.6)
   enzyme: NADHX epimerase, encoded by NAXE; activated by K+, ammonium (allosteric); evidence: experimental, PMID 21994945. Note: Studies in the 1950’s have shown that glyceraldehyde 3-phosphate dehydrogenase slowly catalyzes the formation of NADHX from NADH [PMID 13174589]. The equilibrium of this hydration reaction is in favor (100/1) of the hydrated form [PMID 3061454], making the reaction virtually irreversible. NADHX and NADPHX are inhibitors of several dehydrogenases [PMID 9851831] and it is thus important to eliminate them. This is achieved by the enzyme ATP-dependent NAD(P)H-hydrate dehydratase which has been originally described from yeast. Since both (R)-NADHX and (S)-NADHX are formed, but ATP-dependent NAD(P)H-hydrate dehydratase can only accept the S-form, the R form needs to be epimerized to the S-form before it can converted back to NADH. This is achieved by the enzyme NADHX epimerase. The HS08839 gene encoding the enzyme was identified based on its similarity to the N-terminal domain of E. coli YjeF protein. The gene was cloned as a His-tagged protein and expressed in E. coli, and the recombinant protein was purified [PMID 21994945]. Positive ions such as K+ and NH4+ were found to stimulates activity by about 14-fold.
3. H2O + NADH => (S)-NADHX
   enzyme: NADH hydratase, encoded by GAPDH; evidence: curator inference. Note: Studies in the 1950’s have shown that glyceraldehyde 3-phosphate dehydrogenase slowly catalyzes the formation of a hydrated form of NADH, called NADHX, from NADH [PMID 13174589]. The equilibrium of this hydration reaction is in favor (100/1) of the hydrated form [PMID 3061454], making the reaction virtually irreversible [PMID 21994945]. Glyceraldehyde-3-phosphate dehydrogenase (GAPDH) is a key enzyme in glycolysis that catalyzes the first step of the pathway by converting D-glyceraldehyde 3-phosphate (G3P) into 3-phospho-D-glyceroyl phosphate [PMID 3170585]. It also catalyzes the reverse reaction in gluconeogenesis. Full length cDNAs encoding the enzyme have been isolated and sequenced several times [PMID 6096821, 2987855]. The gene has also been cloned and analyzed, and shown to consist of 9 exons and 8 introns. Transfection of rodent cells with the intact human gene resulted in the expression of a correctly initiated mRNA and an enzymatically active human GAPDH polypeptide [PMID 3170585]. The protein is known to possess diverse activities in mammalian cells, which are strictly regulated according to subcellular localization and oligomeric structure. In addition to its classical glycolytic function as a cytoplasmic tetramer, the enzyme can be translocated to the nucleus, where it involved in neuronal apoptosis, tRNA export, DNA replication and DNA repair ([PMID 10407139] and references therein, [PMID 12428732]). Several highly homologous genes are present in human DNA, most of which are considered to be pseudogenes [PMID 6095107, 6096136, 2793178]. GAPDH has multiple isoforms including testis-specific glyceraldehyde-3-phosphate dehydrogenase monomer [PMID 20164570].
4. (S)-NADHX + ATP => ADP + H+ + phosphate + NADH (EC 4.2.1.93)
   enzyme: ATP-dependent NAD(P)H-hydrate dehydratase, encoded by NAXD; evidence: experimental, PMID 21994945. Note: Studies in the 1950’s have shown that glyceraldehyde 3-phosphate dehydrogenase slowly catalyzes the formation of NADHX from NADH [PMID 13174589]. The equilibrium of this hydration reaction is in favor (100/1) of the hydrated form [PMID 3061454], making the reaction virtually irreversible. NADHX and NADPHX are inhibitors of several dehydrogenases [PMID 9851831] and it is thus important to eliminate them. This is achieved by the enzyme ATP-dependent NAD(P)H-hydrate dehydratase which has been originally described from yeast. The yeast enzyme was purified, and the amino-acid sequence was used to identify the YKL151C gene that encodes it. Homologs of YKL151C are found in the overwhelming majority of eukaryotes and prokaryotes, and the human homolog is known as CARKD [PMID 21994945]. The coding sequence of the gene was cloned with an N-terminal His-tag and over-expressed in E. coli, and the recombinant protein was purified. Like the yeast protein, the human protein is specific for either (S)-NADHX. The product appears to be the β-anomer of NADH. The enzyme also accepts (S)-NADPHX, with 4-fold higher Vmax [PMID 21994945].
   follows step 2

Genes (3): GAPDH, NAXE, NAXD

This is the pathway NADH repair

Identifier: PWY-6938
Pathway class: Generation of Precursor Metabolites and Energy
Evidence: computational
